Leucobacter sp. isolate H4 (Dengtongchu/Genome-metabolic-model): Phenylalanine metabolism
Organism: Leucobacter sp.
3 reactions and 7 genes.
The model file names no subsystems; reactions are grouped by the subsystem or pathway that their identifiers have in BiGG, VMH, KEGG or MetaCyc, so a group may be only a fragment of its pathway.

1. Phenylacetyl-CoA oxygenase/reductase (PHACOAOR)
   Hydrogen + O2 + Phenylacetyl-CoA => 1,2-Dihydroxy-1,2-dihydrophenylacetyl-CoA  (cytosol)
   Genes: XPP26860_1 and XPP26861_1 and XPP26862_1 and XPP26863_1 and XPP26864_1
   MetaNetX MNXR102613

2. L-Phenylalanine carboxy-lyase (PHYCBOXL), EC 4.1.1.28, 4.1.1.53
   H+ + L-Phenylalanine => CO2 + Phenethylamine  (cytosol)
   Genes: XPP27783_1
   Rhea 19717, 19718; KEGG R00699; MetaNetX MNXR102650

3. Phenethylamine oxidase (PEAMNO), EC 1.4.3.21, 1.4.3.22, 1.4.3.4, 1.4.3.6
   H2O + O2 + Phenethylamine => Hydrogen peroxide + Ammonium + Phenylacetaldehyde  (cytosol)
   Genes: XPP26152_1
   Rhea 25265, 25266; KEGG R02613; MetaNetX MNXR102461